Organism: Klebsiella pneumoniae subsp. pneumoniae HS11286. Proteins placed by automatic annotation (unreviewed entries).

Sub-pathway: D-glyceraldehyde 3-phosphate and pyruvate from D-galactonate
Step 1 of 3: galactonate dehydratase (EC 4.2.1.6). Genes: dgoD (KPHS_52680, A0A0H3H0G1)
  D-galactonate = 2-dehydro-3-deoxy-D-galactonate + H2O [RHEA:18649]

Pathway: D-galactonate degradation (carbohydrate acid metabolism) in Klebsiella pneumoniae subsp. pneumoniae HS11286.
